One subsystem of Path2Models BMID000000141526, a genome-scale metabolic model of Mycoplasma conjunctivae (strain ATCC 25834 / HRC/581 / NCTC 10147): 4 reactions and 9 genes.
The model assigns no subsystems; reactions are grouped by the KEGG pathway of their KEGG reaction, so a group may be only a fragment of its pathway. Arrows are two-way because the pipeline did not curate directions.

- ascorbate + Protein N(pi)-phospho-L-histidine <=> Protein histidine + L-ascorbate-6-phosphate in the intracellular. R07671 (EC 2.7.1.69), encoded by MCJ_001070 or MCJ_001080 or MCJ_001090 or MCJ_003300 or MCJ_003310 or MCJ_003320.
- D-xylulose 5-phosphate(2-) <=> L-ribulose 5-phosphate(2-) in the intracellular. L-ribulose-5-phosphate 4-epimerase (EC 5.1.3.4), encoded by MCJ_002610.
- L-xylulose 5-phosphate(2-) <=> L-ribulose 5-phosphate(2-) in the intracellular. L-ribulose-5-phosphate 3-epimerase (EC 5.-.-.-, 5.1.3.1, 5.1.3.22), encoded by MCJ_002600.
- H(+) + 3-dehydro-L-gulonate 6-phosphate <=> L-xylulose 5-phosphate(2-) + CO(2) in the intracellular. 3-dehydro-L-gulonate-6-phosphate carboxy-lyase (EC 4.1.1.85), encoded by MCJ_002590.

Genes: MCJ_001070, MCJ_001080, MCJ_001090, MCJ_003300, MCJ_003310, MCJ_003320, MCJ_002610, MCJ_002590, MCJ_002600

Subsystem: Ascorbate and aldarate metabolism